Glycerolipid metabolism in Nyctibius grandis

Class: Lipid metabolism. Proteins placed by automatic annotation (unreviewed entries).

Member: diacylglycerol kinase (ATP) (EC 2.7.1.107). Genes: Dgkd_1 (NYCGRA_R12029, A0A7L2GGM7)
  a 1,2-diacyl-sn-glycerol + ATP = a 1,2-diacyl-sn-glycero-3-phosphate + ADP + H(+) [RHEA:10272]
  1,2-di-(9Z-octadecenoyl)-sn-glycerol + ATP = 1,2-di-(9Z-octadecenoyl)-sn-glycero-3-phosphate + ADP + H(+) [RHEA:40327]
Member: diacylglycerol kinase (ATP) (EC 2.7.1.107). Genes: Dgki (NYCGRA_R08509, A0A7L2GMC8)
  a 1,2-diacyl-sn-glycerol + ATP = a 1,2-diacyl-sn-glycero-3-phosphate + ADP + H(+) [RHEA:10272]
  1,2-di-(9Z-octadecenoyl)-sn-glycerol + ATP = 1,2-di-(9Z-octadecenoyl)-sn-glycero-3-phosphate + ADP + H(+) [RHEA:40327]
  1-octadecanoyl-2-(5Z,8Z,11Z,14Z-eicosatetraenoyl)-sn-glycerol + ATP = 1-octadecanoyl-2-(5Z,8Z,11Z,14Z-eicosatetraenoyl)-sn-glycero-3-phosphate + ADP + H(+) [RHEA:40323]
Member: diacylglycerol kinase (ATP) (EC 2.7.1.107); acylglycerol kinase (EC 2.7.1.94); ceramide kinase (EC 2.7.1.138). Genes: Agk (NYCGRA_R10879, A0A7L2GB07)
  a 1,2-diacyl-sn-glycerol + ATP = a 1,2-diacyl-sn-glycero-3-phosphate + ADP + H(+) [RHEA:10272]
  1,2-di-(9Z-octadecenoyl)-sn-glycerol + ATP = 1,2-di-(9Z-octadecenoyl)-sn-glycero-3-phosphate + ADP + H(+) [RHEA:40327]
  1-(9Z-octadecenoyl)-sn-glycerol + ATP = 1-(9Z-octadecenoyl)-sn-glycero-3-phosphate + ADP + H(+) [RHEA:41079]
  1-hexadecanoyl-sn-glycerol + ATP = 1-hexadecanoyl-sn-glycero-3-phosphate + ADP + H(+) [RHEA:43308]
  N-(hexanoyl)sphing-4-enine + ATP = N-hexanoylsphing-4-enine 1-phosphate + ADP + H(+) [RHEA:43312]
  2-(5Z,8Z,11Z,14Z-eicosatetraenoyl)-glycerol + ATP = 2-(5Z,8Z,11Z,14Z-eicosatetraenoyl)-sn-glycero-3-phosphate + ADP + H(+) [RHEA:43316]
  a 2-acylglycerol + ATP = a 2-acyl-sn-glycerol 3-phosphate + ADP + H(+) [RHEA:39847]
  a monoacylglycerol + ATP = a monoacyl-sn-glycero-3-phosphate + ADP + H(+) [RHEA:19293]
  an N-acylsphing-4-enine + ATP = an N-acylsphing-4-enine 1-phosphate + ADP + H(+) [RHEA:17929]
  a 1-acyl-sn-glycerol + ATP = a 1-acyl-sn-glycero-3-phosphate + ADP + H(+) [RHEA:33747]
  1-(5Z,8Z,11Z,14Z-eicosatetraenoyl)-sn-glycerol + ATP = 1-(5Z,8Z,11Z,14Z-eicosatetraenoyl)-sn-glycero-3-phosphate + ADP + H(+) [RHEA:43328]
Member. Genes: Dgkq (NYCGRA_R01413, A0A7L2G8C1)
  1,2-di-(9Z-octadecenoyl)-sn-glycerol + ATP = 1,2-di-(9Z-octadecenoyl)-sn-glycero-3-phosphate + ADP + H(+) [RHEA:40327]
Member: diacylglycerol kinase (ATP) (EC 2.7.1.107). Genes: Dgkd_0 (NYCGRA_R07758, A0A7L2FZ81)
  1,2-di-(9Z-octadecenoyl)-sn-glycerol + ATP = 1,2-di-(9Z-octadecenoyl)-sn-glycero-3-phosphate + ADP + H(+) [RHEA:40327]
  a 1,2-diacyl-sn-glycerol + ATP = a 1,2-diacyl-sn-glycero-3-phosphate + ADP + H(+) [RHEA:10272]
Member: diacylglycerol kinase (ATP) (EC 2.7.1.107). Genes: Dgkg (NYCGRA_R03847, A0A7L2GJP2)
  1,2-di-(9Z-octadecenoyl)-sn-glycerol + ATP = 1,2-di-(9Z-octadecenoyl)-sn-glycero-3-phosphate + ADP + H(+) [RHEA:40327]
  a 1,2-diacyl-sn-glycerol + ATP = a 1,2-diacyl-sn-glycero-3-phosphate + ADP + H(+) [RHEA:10272]
  1-octadecanoyl-2-(5Z,8Z,11Z,14Z-eicosatetraenoyl)-sn-glycerol + ATP = 1-octadecanoyl-2-(5Z,8Z,11Z,14Z-eicosatetraenoyl)-sn-glycero-3-phosphate + ADP + H(+) [RHEA:40323]
  1,2-didecanoyl-sn-glycerol + ATP = 1,2-didecanoyl-sn-glycero-3-phosphate + ADP + H(+) [RHEA:43428]
Member: diacylglycerol kinase (ATP) (EC 2.7.1.107); alkylglycerol kinase (EC 2.7.1.93). Genes: Dgkz (NYCGRA_R10857, A0A7L2G747)
  1,2-di-(9Z-octadecenoyl)-sn-glycerol + ATP = 1,2-di-(9Z-octadecenoyl)-sn-glycero-3-phosphate + ADP + H(+) [RHEA:40327]
  a 1,2-diacyl-sn-glycerol + ATP = a 1,2-diacyl-sn-glycero-3-phosphate + ADP + H(+) [RHEA:10272]
  1-octadecanoyl-2-(5Z,8Z,11Z,14Z-eicosatetraenoyl)-sn-glycerol + ATP = 1-octadecanoyl-2-(5Z,8Z,11Z,14Z-eicosatetraenoyl)-sn-glycero-3-phosphate + ADP + H(+) [RHEA:40323]
  1,2-didecanoyl-sn-glycerol + ATP = 1,2-didecanoyl-sn-glycero-3-phosphate + ADP + H(+) [RHEA:43428]
  a 1-O-alkyl-sn-glycerol + ATP = a 1-O-alkyl-sn-glycero-3-phosphate + ADP + H(+) [RHEA:16937]
  1-O-hexadecyl-2-acetyl-sn-glycerol + ATP = 1-O-hexadecyl-2-acetyl-sn-glycero-3-phosphate + ADP + H(+) [RHEA:41676]
  1-O-hexadecyl-sn-glycerol + ATP = 1-O-hexadecyl-sn-glycero-3-phosphate + ADP + H(+) [RHEA:41672]
  1-O-alkyl-2-acyl-sn-glycerol + ATP = 1-O-alkyl-2-acyl-sn-glycero-3-phosphate + ADP + H(+) [RHEA:44072]
  1-O-hexadecyl-2-(9Z-octadecenoyl)-sn-glycerol + ATP = 1-O-hexadecyl-2-(9Z-octadecenoyl)-sn-glycero-3-phosphate + ADP + H(+) [RHEA:40407]
  1-O-hexadecyl-2-(5Z,8Z,11Z,14Z-eicosatetraenoyl)-sn-glycerol + ATP = 1-O-hexadecyl-2-(5Z,8Z,11Z,14Z-eicosatetraenoyl)-sn-glycero-3-phosphate + ADP + H(+) [RHEA:40403]
  1-hexadecanoyl-2-(9Z-octadecenoyl)-sn-glycerol + ATP = 1-hexadecanoyl-2-(9Z-octadecenoyl)-sn-glycero-3-phosphate + ADP + H(+) [RHEA:43416]
  1-eicosanoyl-2-(5Z,8Z,11Z,14Z)-eicosatetraenoyl-sn-glycerol + ATP = 1-eicosanoyl-2-(5Z,8Z,11Z,14Z)-eicosatetraenoyl-sn-glycero-3-phosphate + ADP + H(+) [RHEA:40331]
  1,2-di-(5Z,8Z,11Z,14Z)-eicosatetraenoyl-sn-glycerol + ATP = 1,2-di-(5Z,8Z,11Z,14Z)-eicosatetraenoyl-sn-glycero-3-phosphate + ADP + H(+) [RHEA:40351]
  1-hexadecanoyl-2-(5Z,8Z,11Z,14Z-eicosatetraenoyl)-sn-glycerol + ATP = 1-hexadecanoyl-2-(5Z,8Z,11Z,14Z-eicosatetraenoyl)-sn-glycero-3-phosphate + ADP + H(+) [RHEA:40335]
  1-octadecanoyl-2-(9Z-octadecenoyl)-sn-glycerol + ATP = 1-octadecanoyl-2-(9Z-octadecenoyl)-sn-glycero-3-phosphate + ADP + H(+) [RHEA:43424]
  1-octadecanoyl-2-(4Z,7Z,10Z,13Z,16Z,19Z-docosahexaenoyl)-sn-glycerol + ATP = 1-octadecanoyl-2-(4Z,7Z,10Z,13Z,16Z,19Z-docosahexaenoyl)-sn-glycero-3-phosphate + ADP + H(+) [RHEA:40359]
  1,2-ditetradecanoyl-sn-glycerol + ATP = 1,2-ditetradecanoyl-sn-glycero-3-phosphate + ADP + H(+) [RHEA:43444]
  1-(9Z-octadecenoyl)-2-hexadecanoyl-sn-glycerol + ATP = 1-(9Z)-octadecenoyl-2-hexadecanoyl-sn-glycero-3-phosphate + ADP + H(+) [RHEA:43420]
Member: diacylglycerol kinase (ATP) (EC 2.7.1.107). Genes: Dgke (NYCGRA_R02030, A0A7L2GXN9)
  1,2-di-(9Z-octadecenoyl)-sn-glycerol + ATP = 1,2-di-(9Z-octadecenoyl)-sn-glycero-3-phosphate + ADP + H(+) [RHEA:40327]
  a 1,2-diacyl-sn-glycerol + ATP = a 1,2-diacyl-sn-glycero-3-phosphate + ADP + H(+) [RHEA:10272]
  1-octadecanoyl-2-(9Z,12Z)-octadecadienoyl-sn-glycerol + ATP = 1-octadecanoyl-2-(9Z,12Z-octadecadienoyl)-sn-glycero-3-phosphate + ADP + H(+) [RHEA:40339]
  1,2-di-(5Z,8Z,11Z,14Z)-eicosatetraenoyl-sn-glycerol + ATP = 1,2-di-(5Z,8Z,11Z,14Z)-eicosatetraenoyl-sn-glycero-3-phosphate + ADP + H(+) [RHEA:40351]
  1-hexadecanoyl-2-(5Z,8Z,11Z,14Z-eicosatetraenoyl)-sn-glycerol + ATP = 1-hexadecanoyl-2-(5Z,8Z,11Z,14Z-eicosatetraenoyl)-sn-glycero-3-phosphate + ADP + H(+) [RHEA:40335]
  1-eicosanoyl-2-(5Z,8Z,11Z,14Z)-eicosatetraenoyl-sn-glycerol + ATP = 1-eicosanoyl-2-(5Z,8Z,11Z,14Z)-eicosatetraenoyl-sn-glycero-3-phosphate + ADP + H(+) [RHEA:40331]
  1,2-di-(9Z,12Z-octadecadienoyl)-sn-glycerol + ATP = 1,2-di-(9Z,12Z-octadecadienoyl)-sn-glycero-3-phosphate + ADP + H(+) [RHEA:40355]
